MapMan bin: Protein translocation > chloroplast > inner envelope TIC translocation system > TIC-20 complex
Species: Spirodela polyrhiza
Database: MapMan bin assignment (PLAZA 5.0)
Identifier: 23.1.3.1
Parent bin: Protein translocation > chloroplast > inner envelope TIC translocation system
Child terms with annotated genes: Protein translocation > chloroplast > inner envelope TIC translocation system > TIC-20 complex > component Tic20-I/IV (2); Protein translocation > chloroplast > inner envelope TIC translocation system > TIC-20 complex > component Tic100 (1); Protein translocation > chloroplast > inner envelope TIC translocation system > TIC-20 complex > component Tic56 (1)

Protein translocation > chloroplast > inner envelope TIC translocation system > TIC-20 complex > component Tic20-I/IV (2):
Spipo0G0144300, Spipo5G0033800

Protein translocation > chloroplast > inner envelope TIC translocation system > TIC-20 complex > component Tic100 (1):
Spipo9G0033200

Protein translocation > chloroplast > inner envelope TIC translocation system > TIC-20 complex > component Tic56 (1):
- Spipo6G0063200
